Protein lipoylation via exogenous pathway in Paenibacillus rhizosphaerae

Class: Protein modification. Proteins placed by automatic annotation (unreviewed entries).

Sub-pathway: protein N(6)-(lipoyl)lysine from lipoate
Step 1 of 2: lipoate--protein ligase (EC 6.3.1.20). Genes: BK138_24560 (A0A1R1EJQ6)
  L-lysyl-[lipoyl-carrier protein] + (R)-lipoate + ATP = N(6)-[(R)-lipoyl]-L-lysyl-[lipoyl-carrier protein] + AMP + diphosphate + H(+) [RHEA:49288]
